L-homocysteine biosynthesis in Intrasporangium calvum DSM 43043

Class: Amino-acid biosynthesis. Proteins placed by automatic annotation (unreviewed entries).

Sub-pathway: L-homocysteine from S-adenosyl-L-homocysteine
Step 1 of 1: adenosylhomocysteinase (EC 3.13.2.1). Genes: ahcY (Intca_2510, E6S782)
  S-adenosyl-L-homocysteine + H2O = L-homocysteine + adenosine [RHEA:21708]
